One subsystem of Hypericibacter-adhaerens (paromita98/RECONSTRUCTION-OF-GENOME-SCALE-METABOLIC-MODEL), a genome-scale metabolic model of Hypericibacter adhaerens: 34 reactions.

- Acyl-CoA + 2-Acyl-sn-glycerol 3-phosphate -> H+ + CoA + 1,2-diacyl-sn-glycerol 3-phosphate in the cytosol. Acyl-CoA:2-acyl-sn-glycerol-3-phosphate O-acyltransferase (EC 2.3.1.51), no gene assigned.
- Glycerol-3-phosphate + Acyl-CoA -> CoA + 2-Acyl-sn-glycerol 3-phosphate in the cytosol. Acyl-CoA:sn-glycerol-3-phosphate 2-O-acyltransferase (EC 2.3.1.15), no gene assigned.
- H+ + Dodecanoyl-ACP + 1-dodecanoyl-sn-glycerol 3-phosphate -> ACP + 1,2-didodecanoyl-sn-glycerol 3-phosphate in the cytosol. 1-tetradecanoyl-sn-glycerol 3-phosphate O-acyltransferase (n-C12:0) (EC 2.3.1.51), no gene assigned.
- H+ + Myristoyl-ACP + 1-tetradecanoyl-sn-glycerol 3-phosphate <-> ACP + 1,2-ditetradecanoyl-sn-glycerol 3-phosphate in the cytosol. 1-tetradecanoyl-sn-glycerol 3-phosphate O-acyltransferase (n-C14:0) (EC 2.3.1.51), no gene assigned.
- Glycerol-3-phosphate + Myristoyl-ACP <-> ACP + 1-tetradecanoyl-sn-glycerol 3-phosphate in the cytosol. glycerol-3-phosphate acyltransferase (C14:0) (EC 2.3.1.15), no gene assigned.
- H+ + Myristoyl-CoA + 1-tetradecanoyl-sn-glycerol 3-phosphate -> CoA + 1,2-ditetradecanoyl-sn-glycerol 3-phosphate in the cytosol. myristoyl-1-acylglycerol-3-phosphate O-acyltransferase (EC 2.3.1.51), no gene assigned.
- Tetradecenoyl-ACP + 1-tetradec-7-enoyl-sn-glycerol 3-phosphate -> ACP + 1,2-ditetradec-7-enoyl-sn-glycerol 3-phosphate in the cytosol. 1-tetradec-7-enoyl-sn-glycerol 3-phosphate O-acyltransferase (n-C14:1) (EC 2.3.1.51), no gene assigned.
- Palmitoyl-ACP + 1-hexadecanoyl-sn-glycerol 3-phosphate -> ACP + 1,2-dihexadecanoyl-sn-glycerol 3-phosphate in the cytosol. 1-hexadecanoyl-sn-glycerol 3-phosphate O-acyltransferase (n-C16:0) (EC 2.3.1.51), no gene assigned.
- Hexadecenoyl-ACP + 1-hexadec-9-enoyl-sn-glycerol 3-phosphate -> ACP + 1,2-dihexadec-9-enoyl-sn-glycerol 3-phosphate in the cytosol. 1-hexadec-7-enoyl-sn-glycerol 3-phosphate O-acyltransferase (n-C16:1) (EC 2.3.1.51), no gene assigned.
- H+ + Octadecanoyl-ACP + 1-octadecanoyl-sn-glycerol 3-phosphate -> ACP + 1,2-dioctadecanoyl-sn-glycerol 3-phosphate in the cytosol. 1-octadecanoyl-sn-glycerol 3-phosphate O-acyltransferase (n-C18:0) (EC 2.3.1.51), no gene assigned.
- Octadecenoyl-ACP + 1-octadec-11-enoyl-sn-glycerol 3-phosphate -> ACP + 1,2-dioctadec-11-enoyl-sn-glycerol 3-phosphate in the cytosol. 1-octadec-7-enoyl-sn-glycerol 3-phosphate O-acyltransferase (n-C18:1) (EC 2.3.1.51), no gene assigned.
- Glycerol-3-phosphate + Dodecanoyl-ACP -> ACP + 1-dodecanoyl-sn-glycerol 3-phosphate in the cytosol. glycerol-3-phosphate acyltransferase (C12:0) (EC 2.3.1.15), no gene assigned.
- H+ + Glycerol-3-phosphate + Tetradecenoyl-ACP -> ACP + 1-tetradec-7-enoyl-sn-glycerol 3-phosphate in the cytosol. glycerol-3-phosphate acyltransferase (C14:1) (EC 2.3.1.15), no gene assigned.
- H+ + Glycerol-3-phosphate + Palmitoyl-ACP -> ACP + 1-hexadecanoyl-sn-glycerol 3-phosphate in the cytosol. glycerol-3-phosphate acyltransferase (C16:0) (EC 2.3.1.15), no gene assigned.
- CoA + 1-hexadecanoyl-sn-glycerol 3-phosphate -> H+ + Glycerol-3-phosphate + Palmitoyl-CoA in the cytosol. glycerol-3-phosphate: acyl-coa acyltransferase (16:0) (EC 2.3.1.15), no gene assigned.
- H+ + Glycerol-3-phosphate + Hexadecenoyl-ACP -> ACP + 1-hexadec-9-enoyl-sn-glycerol 3-phosphate in the cytosol. glycerol-3-phosphate acyltransferase (C16:1) (EC 2.3.1.15), no gene assigned.
- Glycerol-3-phosphate + Octadecanoyl-ACP -> ACP + 1-octadecanoyl-sn-glycerol 3-phosphate in the cytosol. glycerol-3-phosphate acyltransferase (C18:0) (EC 2.3.1.15), no gene assigned.
- H+ + strcoa + 1-octadecanoyl-sn-glycerol 3-phosphate -> CoA + 1,2-dioctadecanoyl-sn-glycerol 3-phosphate in the cytosol. stearoyl-1-acylglycerol-3-phosphate O-acyltransferase (EC 2.3.1.51), no gene assigned.
- H+ + Glycerol-3-phosphate + Octadecenoyl-ACP -> ACP + 1-octadec-11-enoyl-sn-glycerol 3-phosphate in the cytosol. glycerol-3-phosphate acyltransferase (C18:1) (EC 2.3.1.15), no gene assigned.
- Glycerol-3-phosphate + Myristoyl-CoA -> CoA + 1-tetradecanoyl-sn-glycerol 3-phosphate in the cytosol. myristoyl-glycerol-3-phosphate O-acyltransferase (EC 2.3.1.15), no gene assigned.
- Glycerol-3-phosphate + strcoa -> CoA + 1-octadecanoyl-sn-glycerol 3-phosphate in the cytosol. acyl-CoA:sn-glycerol-3-phosphate 1-O-acyltransferase (EC 2.3.1.15), no gene assigned.
- Glycerol-3-phosphate + fa11coa -> CoA + 1-isoheptadecanoyl-sn-glycerol 3-phosphate in the cytosol. isoheptadecanoyl-glycerol-3-phosphate O-acyltransferase (EC 2.3.1.15), no gene assigned.
- fa11coa + 1-isoheptadecanoyl-sn-glycerol 3-phosphate -> H+ + CoA + 1,2-diisoheptadecanoyl-sn-glycerol 3-phosphate in the cytosol. isoheptadecanoyl-1-acylglycerol-3-phosphate O-acyltransferase (EC 2.3.1.51), no gene assigned.
- Glycerol-3-phosphate + fa12coa -> CoA + 1-anteisoheptadecanoyl-sn-glycerol 3-phosphate in the cytosol. anteisoheptadecanoyl-glycerol-3-phosphate O-acyltransferase (EC 2.3.1.15), no gene assigned.
- fa12coa + 1-anteisoheptadecanoyl-sn-glycerol 3-phosphate -> H+ + CoA + 1,2-dianteisoheptadecanoyl-sn-glycerol 3-phosphate in the cytosol. anteisoheptadecanoyl-1-acylglycerol-3-phosphate O-acyltransferase (EC 2.3.1.51), no gene assigned.
- Glycerol-3-phosphate + fa1coa -> CoA + 1-isotetradecanoyl-sn-glycerol 3-phosphate in the cytosol. isotetradecanoyl-glycerol-3-phosphate O-acyltransferase (EC 2.3.1.15), no gene assigned.
- fa1coa + 1-isotetradecanoyl-sn-glycerol 3-phosphate -> H+ + CoA + 1,2-diisotetradecanoyl-sn-glycerol 3-phosphate in the cytosol. isotetradecanoyl-1-acylglycerol-3-phosphate O-acyltransferase (EC 2.3.1.51), no gene assigned.
- Glycerol-3-phosphate + fa3coa -> CoA + 1-isopentadecanoyl-sn-glycerol 3-phosphate in the cytosol. isopentadecanoyl-glycerol-3-phosphate O-acyltransferase (EC 2.3.1.15), no gene assigned.
- fa3coa + 1-isopentadecanoyl-sn-glycerol 3-phosphate -> H+ + CoA + 1,2-diisopentadecanoyl-sn-glycerol 3-phosphate in the cytosol. isopentadecanoyl-1-acylglycerol-3-phosphate O-acyltransferase (EC 2.3.1.51), no gene assigned.
- Glycerol-3-phosphate + fa4coa -> CoA + 1-anteisopentadecanoyl-sn-glycerol 3-phosphate in the cytosol. anteisopentadecanoyl-glycerol-3-phosphate O-acyltransferase (EC 2.3.1.15), no gene assigned.
- fa4coa + 1-anteisopentadecanoyl-sn-glycerol 3-phosphate -> H+ + CoA + 1,2-dianteisopentadecanoyl-sn-glycerol 3-phosphate in the cytosol. anteisopentadecanoyl-1-acylglycerol-3-phosphate O-acyltransferase (EC 2.3.1.51), no gene assigned.
- Glycerol-3-phosphate + fa6coa -> CoA + 1-isohexadecanoyl-sn-glycerol 3-phosphate in the cytosol. isohexadecanoyl-glycerol-3-phosphate O-acyltransferase (EC 2.3.1.15), no gene assigned.
- fa6coa + 1-isohexadecanoyl-sn-glycerol 3-phosphate -> H+ + CoA + 1,2-diisohexadecanoyl-sn-glycerol 3-phosphate in the cytosol. isohexadecanoyl-1-acylglycerol-3-phosphate O-acyltransferase (EC 2.3.1.51), no gene assigned.
- Palmitoyl-CoA + 1-hexadecanoyl-sn-glycerol 3-phosphate -> CoA + 1,2-dihexadecanoyl-sn-glycerol 3-phosphate in the cytosol. palmitoyl-1-acylglycerol-3-phosphate O-acyltransferase (EC 2.3.1.51), no gene assigned.

Subsystem: diacylglycerol and triacylglycerol biosynthesis